AGORA2 Bacteroides cellulosilyticus ERR2230100: Tryptophan metabolism
Organism: Bacteroides cellulosilyticus ERR2230100
9 reactions and 8 genes.

- chorismate + L-glutamine => anthranilate + L-glutamate + H+ + Pyruvate in the cytosol. anthranilate synthase (EC 4.1.3.27), encoded by ERR2230100.contigs.RAST.CDS.5357 and ERR2230100.contigs.RAST.CDS.5358.
- anthranilate + 5-Phospho-alpha-D-ribose 1-diphosphate => Diphosphate + N-(5-Phospho-D-ribosyl)anthranilate in the cytosol. anthranilate phosphoribosyltransferase (EC 2.4.2.18), encoded by ERR2230100.contigs.RAST.CDS.5356.
- N-(5-Phospho-D-ribosyl)anthranilate <=> 1-(2-Carboxyphenylamino)-1-deoxy-D-ribulose 5-phosphate in the cytosol. phosphoribosylanthranilate isomerase (EC 5.3.1.24), encoded by ERR2230100.contigs.RAST.CDS.5354.
- 1-(2-Carboxyphenylamino)-1-deoxy-D-ribulose 5-phosphate + H+ => C-(3-Indolyl)-glycerol 3-phosphate + CO2 + H2O in the cytosol. indole-3-glycerol-phosphate synthase (EC 4.1.1.48), encoded by ERR2230100.contigs.RAST.CDS.5355.
- C-(3-Indolyl)-glycerol 3-phosphate + L-serine => Glyceraldehyde 3-phosphate + H2O + L-tryptophan in the cytosol. tryptophan synthase (indoleglycerol phosphate) (EC 4.2.1.20), encoded by ERR2230100.contigs.RAST.CDS.5359 and ERR2230100.contigs.RAST.CDS.5353.
- C-(3-Indolyl)-glycerol 3-phosphate <=> Glyceraldehyde 3-phosphate + Indole in the cytosol. (1S,2R)-1-C-(indol-3-yl)glycerol 3-phosphate (EC 4.2.1.20), encoded by ERR2230100.contigs.RAST.CDS.5359 and ERR2230100.contigs.RAST.CDS.5353.
- Indole + L-serine => H2O + L-tryptophan in the cytosol. tryptophan synthase (indole) (EC 4.2.1.122, 4.2.1.20), encoded by ERR2230100.contigs.RAST.CDS.5353 and ERR2230100.contigs.RAST.CDS.5359.
- H2O + L-tryptophan => Indole + Ammonium + Pyruvate in the cytosol. Tryptophanase (L-tryptophan) irreversible, encoded by ERR2230100.contigs.RAST.CDS.4293.
- chorismate + Ammonium => anthranilate + H2O + H+ + Pyruvate in the cytosol. anthranilate synthase 2 (EC 4.1.3.27), encoded by ERR2230100.contigs.RAST.CDS.5357 and ERR2230100.contigs.RAST.CDS.5358.

Genes: ERR2230100.contigs.RAST.CDS.5356, ERR2230100.contigs.RAST.CDS.5357, ERR2230100.contigs.RAST.CDS.5358, ERR2230100.contigs.RAST.CDS.5355, ERR2230100.contigs.RAST.CDS.5354, ERR2230100.contigs.RAST.CDS.4293, ERR2230100.contigs.RAST.CDS.5359, ERR2230100.contigs.RAST.CDS.5353